MapMan bin: Protein modification > lipidation > glycophosphatidylinositol (GPI) anchor addition > GPI pre-assembly > GPI N-acetylglucosamine transferase complex > component PIG-H
Species: Cardamine hirsuta
Database: MapMan bin assignment (PLAZA 5.0)
Identifier: 18.3.4.1.1.3
Parent bin: Protein modification > lipidation > glycophosphatidylinositol (GPI) anchor addition > GPI pre-assembly > GPI N-acetylglucosamine transferase complex

Genes assigned to this bin (1):
- CARHR243860
